Organism: Aerococcus christensenii. Proteins placed by automatic annotation (unreviewed entries).

Sub-pathway: UMP from uracil
Step 1 of 1: uracil phosphoribosyltransferase (EC 2.4.2.9). Genes: upp (CYJ27_03410, A0A133Y4C2)
  UMP + diphosphate = 5-phospho-alpha-D-ribose 1-diphosphate + uracil [RHEA:13017]

Pathway: UMP biosynthesis via salvage pathway (pyrimidine metabolism) in Aerococcus christensenii.
